EMBL GEMs Dehalococcoides mccartyi 195: Amino Acid Metabolism
Organism: Dehalococcoides mccartyi 195
10 reactions and 5 genes.
The model file names no subsystems; reactions are grouped by the subsystem or pathway that their identifiers have in BiGG, VMH, KEGG or MetaCyc, so a group may be only a fragment of its pathway.

1. Citramalate synthase
   Acetyl-CoA + H2O + Pyruvate → Coenzyme A + H+ + Citramalate  (cytosol)
   Genes: cimA

2. Citramalate dehydratase
   Citramalate ⇌ H2O + Citraconate  (cytosol)

3. 3-methylmalate hydratase, EC 4.2.1.35
   H2O + Citraconate ⇌ D-erythro-3-Methylmalate  (cytosol)

4. 3-methylmalate dehydrogenase, EC 1.1.1
   Nicotinamide adenine dinucleotide + D-erythro-3-Methylmalate → H+ + Nicotinamide adenine dinucleotide - reduced + 2-methyl-3-oxosuccinate  (cytosol)

5. 2-methyl-3-oxosuccinate decarboxylation, EC 4.1.1.3
   H+ + 2-methyl-3-oxosuccinate → 2-Oxobutanoate + CO2  (cytosol)
   Genes: none (spontaneous)

6. Phenylacetate-CoA ligase (hydroxyphenylacetate), EC 6.2.1.-
   ATP + Coenzyme A + 4-Hydroxyphenylacetate → AMP + Diphosphate + 4 Hydroxyphenylacetyl CoA C29H42N7O18P3S  (cytosol)
   Genes: DET_RS05265

7. Phenylacetate-CoA ligase (indoleacetate)
   ATP + Coenzyme A + Indole 3 acetate → AMP + Diphosphate + S-2-(indol-3-yl)acetyl-CoA  (cytosol)
   Genes: DET_RS05265

8. Pyridoxal-5-phosphate synthase
   Glyceraldehyde 3-phosphate + L-Glutamine + Alpha-D-Ribose 5-phosphate → L-Glutamate + H+ + 3 H2O + Phosphate + Pyridoxal 5'-phosphate  (cytosol)
   Genes: pdxS and pdxT

9. Ornithine transacetylase, EC 2.3.1.35
   N2-Acetyl-L-ornithine + L-Glutamate ⇌ N-Acetyl-L-glutamate + Ornithine  (cytosol)
   Genes: argJ

10. Phosphoserine:homoserine phosphotransferase
   L-Homoserine + O-Phospho-L-serine → O-Phospho-L-homoserine + L-Serine  (cytosol)